Lipopolysaccharide biosynthesis in Brenneria salicis ATCC 15712 = DSM 30166

Class: Bacterial outer membrane biogenesis. Proteins placed by automatic annotation (unreviewed entries).

Member: 3-deoxy-manno-octulosonate-8-phosphatase (EC 3.1.3.45). Genes: DES54_105100 (A0A366I884)
  3-deoxy-alpha-D-manno-2-octulosonate-8-phosphate + H2O = 3-deoxy-alpha-D-manno-oct-2-ulosonate + phosphate [RHEA:11500]
Member: 3-deoxy-8-phosphooctulonate synthase (EC 2.5.1.55). Genes: kdsA (DES54_10430, A0A366I8C0)
  D-arabinose 5-phosphate + phosphoenolpyruvate + H2O = 3-deoxy-alpha-D-manno-2-octulosonate-8-phosphate + phosphate [RHEA:14053]
Member: Kdo2-lipid IVA acyltransferase (EC 2.3.1.241). Genes: lpxL (DES54_13138, A0A366I0F1), lpxL (DES54_1153, A0A366I5T4)
  an alpha-Kdo-(2->4)-alpha-Kdo-(2->6)-lipid IVA + a fatty acyl-[ACP] = an alpha-Kdo-(2->4)-alpha-Kdo-(2->6)-(acyl)-lipid IVA + holo-[ACP] [RHEA:69396]
Member: acyl-Kdo2-lipid IVA acyltransferase (EC 2.3.1.243). Genes: lpxM (DES54_15511, A0A366HX02)
  an alpha-Kdo-(2->4)-alpha-Kdo-(2->6)-(acyl)-lipid IVA + a fatty acyl-[ACP] = an alpha-Kdo-(2->4)-alpha-Kdo-(2->6)-lipid A + holo-[ACP] [RHEA:69400]
Member: Kdo2-lipid IVA palmitoleoyltransferase (EC 2.3.1.242). Genes: lpxP (DES54_1167, A0A366I3P6)
  an alpha-Kdo-(2->4)-alpha-Kdo-(2->6)-lipid IVA + a fatty acyl-[ACP] = an acyl-alpha-Kdo-(2->4)-alpha-Kdo-(2->6)-lipid IVA + holo-[ACP] [RHEA:74287]
